One subsystem of AGORA2 Christensenella timonensis DSM 102800, a genome-scale metabolic model of Christensenella timonensis DSM 102800, version 2.01: 18 reactions and 2 genes.

1. Hydrolysis of L-alanyl-L-aspartate, EC 3.4.11.23
   L-alanyl-L-aspartate + H2O <-> L-alanine + L-aspartate  (cytosol)
   Genes: BN6471_RS04260 or BN6471_RS08215

2. Hydrolysis of L-alanyl-L-glutamine, EC 3.4.11.23
   L-alanyl-L-glutamine + H2O <-> L-alanine + L-glutamine  (cytosol)
   Genes: BN6471_RS04260 or BN6471_RS08215

3. Hydrolysis of L-alanyl-L-glutamate, EC 3.4.11.23
   L-alanyl-L-glutamate + H2O <-> L-alanine + L-glutamate  (cytosol)
   Genes: BN6471_RS04260 or BN6471_RS08215

4. Hydrolysis of L-alanylglycine, EC 3.4.11.23
   L-alanylglycine + H2O <-> L-alanine + Glycine  (cytosol)
   Genes: BN6471_RS04260 or BN6471_RS08215

5. Hydrolysis of L-alanyl-L-histidine, EC 3.4.11.23
   L-alanyl-L-histidine + H2O <-> L-alanine + L-histidine  (cytosol)
   Genes: BN6471_RS04260 or BN6471_RS08215

6. Hydrolysis of L-alanyl-L-leucine, EC 3.4.11.23
   L-alanyl-L-leucine + H2O <-> L-alanine + L-leucine  (cytosol)
   Genes: BN6471_RS04260 or BN6471_RS08215

7. Hydrolysis of L-alanyl-L-threonine, EC 3.4.11.23
   L-alanyl-L-threonine + H2O <-> L-alanine + L-threonine  (cytosol)
   Genes: BN6471_RS04260 or BN6471_RS08215

8. Hydrolysis of L-methionyl-L-alanine, EC 3.4.11.23
   H2O + L-methionyl-L-alanine <-> L-alanine + L-methionine  (cytosol)
   Genes: BN6471_RS04260 or BN6471_RS08215

9. Hydrolysis of Glycyl-L-methionine, EC 3.4.11.23
   Glycyl-L-methionine + H2O <-> Glycine + L-methionine  (cytosol)
   Genes: BN6471_RS04260 or BN6471_RS08215

10. Hydrolysis of Glycyl-L-asparagine, EC 3.4.11.23
   Glycyl-L-asparagine + H2O <-> L-asparagine + Glycine  (cytosol)
   Genes: BN6471_RS04260 or BN6471_RS08215

11. Hydrolysis of Glycyl-L-aspartate, EC 3.4.11.23
   Glycyl-L-aspartate + H2O <-> L-aspartate + Glycine  (cytosol)
   Genes: BN6471_RS04260 or BN6471_RS08215

12. Hydrolysis of Glycyl-L-glutamine, EC 3.4.11.23
   Glycyl-L-glutamine + H2O <-> L-glutamine + Glycine  (cytosol)
   Genes: BN6471_RS04260 or BN6471_RS08215

13. Hydrolysis of Glycyl-L-glutamate, EC 3.4.11.23
   Glycyl-L-glutamate + H2O <-> L-glutamate + Glycine  (cytosol)
   Genes: BN6471_RS04260 or BN6471_RS08215

14. Hydrolysis of Glycylleucine, EC 3.4.11.2
   Glycylleucine + H2O <-> Glycine + L-leucine  (cytosol)
   Genes: BN6471_RS04260 or BN6471_RS08215

15. Hydrolysis of Glycylphenylalanine, EC 3.4.11.2
   Glycylphenylalanine + H2O <-> Glycine + L-phenylalanine  (cytosol)
   Genes: BN6471_RS04260 or BN6471_RS08215

16. Hydrolysis of Prolylglycine, EC 3.4.13.18
   Glycylproline + H2O <-> Glycine + L-proline  (cytosol)
   Genes: BN6471_RS04260 or BN6471_RS08215

17. Hydrolysis of Glycyl-L-tyrosine, EC 3.4.11.23
   Glycyl-L-tyrosine + H2O <-> Glycine + L-tyrosine  (cytosol)
   Genes: BN6471_RS04260 or BN6471_RS08215

18. Gly-Cys aminopeptidase
   Gly-Cys + H2O -> L-cysteine + Glycine  (cytosol)
   Genes: BN6471_RS04260 or BN6471_RS08215

Subsystem: Peptide metabolism